Carbohydrate metabolism > nucleotide sugar biosynthesis > UDP-D-glucuronic acid biosynthesis > myo-inositol oxidation pathway (MIOP) > multifunctional UDP-monosaccharide pyrophosphorylase
Micromonas commoda, MapMan bin assignment (PLAZA 5.0)

Identifier: 3.13.3.2.3
Parent bin: Carbohydrate metabolism > nucleotide sugar biosynthesis > UDP-D-glucuronic acid biosynthesis > myo-inositol oxidation pathway (MIOP)

Genes assigned to this bin (1):
- MCO16G082
